Organism: Gottfriedia acidiceleris LH14, genome GCF_023115465.1 (Bacilli); 1 of 17 orthologous groups of one pathway present.

- CTD-B, Type IX system secreted protein, contains C-terminal sorting domain type B (COG6085): MY490_RS01800 (WP_248267726.1, 1455 aa)
Not found in this genome: PorK (COG6063), PorL (COG6064), PorM (COG6065), PorN (COG6066), PorP (COG6067), PorQ (COG6068), PorT (COG6069), PorU (COG6070), PorV (COG6071), PorW (COG6072), Plug (COG6074), PorX (COG6076), SprA (COG6073), SprB (COG6075), CTD-A (COG6083), CTD-C (COG6086)

Pathway or system: Type IX secretion/gliding motility system.
